Xylene degradation in Stutzerimonas nosocomialis
Subsystem of 1056496.3 (emmamglass/ProbioticsAndWomensHealth), a genome-scale metabolic model of Stutzerimonas nosocomialis. It holds 5 reactions and 2 genes.
The model file names no subsystems; reactions are grouped by the subsystem or pathway that their identifiers have in BiGG, VMH, KEGG or MetaCyc, so a group may be only a fragment of its pathway.
Gene identifiers with a prefix, such as zal:AZF00_03845, appear to be sequence matches in KEGG and can belong to other species.

1. rxn03562 (rxn03562_c), EC 1.13.11.-
   2,3-Dihydroxy-p-cumate + O2 → 2-Hydroxy-3-carboxy-6-oxo-7-methylocta-2,4-dienoate + H+  (cytosol)
   Genes: zal:AZF00_03845

2. rxn03603 (rxn03603_c), EC 1.14.12.-
   Toluate + NADPH + O2 + H+ → 4-Methylcyclohexa-3,5-diene-1,2-cis-diol-1-carboxylic acid + NADP  (cytosol)
   Genes: hoh:Hoch_5279

3. rxn03728 (rxn03728_c), EC 1.14.12.-
   o-Toluate + NADH + O2 + H+ → 1,2-Dihydroxy-6-methylcyclohexa-3,5-dienecarboxylate + NAD  (cytosol)
   Genes: hoh:Hoch_5279

4. benzoate 1,2-dioxygenase (rxn03602_c), EC 1.14.12.-
   NADH + O2 + H+ + Toluate → 4-Methylcyclohexa-3,5-diene-1,2-cis-diol-1-carboxylic acid + NAD  (cytosol)
   Genes: hoh:Hoch_5279

5. benzoate 1,2-dioxygenase (rxn03936_c), EC 1.14.12.-
   m-toluate + NADH + O2 + H+ → 1,2-Dihydroxy-3-methylcyclohexa-3,5-dienecarboxylate + NAD  (cytosol)
   Genes: hoh:Hoch_5279